Organism: Trochodendron aralioides
Source: MapMan bin assignment (PLAZA 5.0)

Genes assigned to this bin (1):
- TAR375G0531

MapMan bin: Cytoskeleton organisation > microtubular network > microtubule Tubulin heterodimer formation > Augmin gamma-Tubulin Ring Complex recruiting complex > component AUG3
Identifier: 20.1.2.2.3
Parent bin: Cytoskeleton organisation > microtubular network > microtubule Tubulin heterodimer formation > Augmin gamma-Tubulin Ring Complex recruiting complex
